UDP-alpha-D-xylose biosynthesis in Hufsiella ginkgonis

Class: Nucleotide-sugar biosynthesis. Proteins placed by automatic annotation (unreviewed entries).

Other members. Genes: GS398_05495 (A0A7K1XUQ7)
